EMBL GEMs Microvirga flocculans ATCC BAA 817: Cysteine Metabolism
Organism: Microvirga flocculans ATCC BAA 817
13 reactions and 21 genes.
The model file names no subsystems; reactions are grouped by the subsystem or pathway that their identifiers have in BiGG, VMH, KEGG or MetaCyc, so a group may be only a fragment of its pathway.

reaction | equation | compartment | EC | gene rule | PMID
Alanyl aminopeptidase (cys-gly) | Cys-Gly + H2O -> L-Cysteine + Glycine | cytosol | 3.4.13.18 | WP_027315922.1 or WP_027317330.1 or WP_027317470.1 | -
Cysteine synthase  Thiosulfate | O-Acetyl-L-serine + Reduced thioredoxin + Thiosulfate <-> Acetate + L-Cysteine + H+ + Sulfite + Oxidized thioredoxin | cytosol | 2.5.1.47, 2.5.1.49, 4.2.99.8 | WP_027314514.1 | -
Cysteine Desulfhydrase | L-Cysteine + H2O -> Hydrogen sulfide + Ammonium + Pyruvate | cytosol | 4.4.1.8 | WP_027315631.1 | -
Cysteine synthase | O-Acetyl-L-serine + Hydrogen sulfide -> Acetate + L-Cysteine + H+ | cytosol | 2.5.1.65 | WP_027314514.1 or WP_027314573.1 or WP_027316639.1 or WP_027317143.1 or WP_035459700.1 | -
Cysteine synthase | O-Acetyl-L-serine + Hydrogen sulfide -> Acetate + L-Cysteine | cytosol | 2.5.1.47, 2.5.1.65 | WP_027314514.1 | -
Sulfite reductase  NADPH2 | 5 H+ + 3 NADPH + Sulfite -> 3 H2O + Hydrogen sulfide + 3 NADP+ | cytosol | 1.8.1.2 | WP_027316429.1 | -
Sulfate adenyltransferase | ATP + GTP + H2O + Sulfate -> Adenosine 5'-phosphosulfate + GDP + Phosphate + Diphosphate | cytosol | 2.7.7.4 | WP_027315444.1 | -
Adenylyl-sulfate kinase | Adenosine 5'-phosphosulfate + ATP -> ADP + H+ + 3'-Phosphoadenylyl sulfate | cytosol | 2.7.1.25 | - | -
Phosphoadenylyl-sulfate reductase (thioredoxin) | 3'-Phosphoadenylyl sulfate + Reduced thioredoxin -> 2 H+ + Adenosine 3',5'-bisphosphate + Sulfite + Oxidized thioredoxin | cytosol | 1.8.4.8 | WP_027314539.1 or WP_027315519.1 | -
3',5'-bisphosphate nucleotidase | H2O + Adenosine 3',5'-bisphosphate -> AMP + Phosphate | cytosol | 3.1.3.7 | WP_027315312.1 or WP_027317578.1 or WP_084020841.1 | -
Phosphoadenylyl-sulfate reductase (glutaredoxin) | Glutaredoxin (reduced) + 3'-Phosphoadenylyl sulfate -> Glutaredoxin (oxidized) + 2 H+ + Adenosine 3',5'-bisphosphate + Sulfite | cytosol | 1.8.4.8 | WP_027314792.1 or WP_027316247.1 | -
Serine O-acetyltransferase | Acetyl-CoA + L-Serine <-> O-Acetyl-L-serine + CoA | cytosol | 2.3.1.30 | WP_027315476.1 or WP_051435320.1 | -
O-acetyl-L-serine sulfhydrylase | O-Acetyl-L-serine + Thiosulfate -> Acetate + S-Sulfo-L-cysteine | cytosol | 2.5.1.47 | WP_027314514.1 or WP_027316354.1 | -